Photosynthesis > photophosphorylation > cytochrome b6/f complex > assembly > CCB cytochrome b6 maturation system (system IV) > assembly factor (CCB1)
Spirodela polyrhiza, MapMan bin assignment (PLAZA 5.0)

Identifier: 1.1.2.9.1.1
Parent bin: Photosynthesis > photophosphorylation > cytochrome b6/f complex > assembly > CCB cytochrome b6 maturation system (system IV)

Genes assigned to this bin (1):
- Spipo7G0050900
